D-alanine biosynthesis in Anaerohalosphaera lusitana

Class: Amino-acid biosynthesis. Proteins placed by automatic annotation (unreviewed entries).

Sub-pathway: D-alanine from L-alanine
Step 1 of 1: alanine racemase (EC 5.1.1.1). Genes: alr (STSP2_02182, A0A1U9NMP1)
  L-alanine = D-alanine [RHEA:20249]
